A KEGG organism pathway
Organism: Anoplophora glabripennis (Asian longhorned beetle) (Eukaryotes > Animals > Insects > Coleoptera)
Genes are placed on KEGG's reference pathway by orthology. The organism may not use every step.

Interactions and regulation (reference wiring, genes placed by orthology)
- Key: -> activation, -| inhibition, => induced expression, =| repressed expression, --- binding, -+- dissociation, ..> indirect effect, -/- lost interaction, ... state change.
- 108912092 [ZNF143_76] --- Hcf
- 108914221 [MMAB] -> Cob(II)alamin (binding/association)
- Cob(II)alamin --- 108907695 [MMADHC]
- Cob(II)alamin -> 108907695 [MMADHC] (binding/association)
- 108907695 [MMADHC] ... Cob(II)alamin
- [Methionine synthase]-cob(II)alamin -> 108911566 [MTRR] (binding/association)

Genes
- 108907695: methylmalonic aciduria and homocystinuria type D homolog, mitochondrial-like isoform X1 [K26006]
- 108914221: cob(I)yrinic acid a,c-diamide adenosyltransferase, mitochondrial-like [K00798; EC 2.5.1.17]
- 108911566: methionine synthase reductase-like [K00597; EC 1.16.1.8]
- 108912092: zinc finger protein 143-like [K20828]
- Hcf (108912418): host cell factor 2 isoform X1 [K14966]
- 108906929: peroxiredoxin 1 [K13279; EC 1.11.1.24]

Name of this pathway: Cobalamin transport and metabolism - Anoplophora glabripennis (Asian longhorned beetle)
KEGG pathway agb04980
Class: Organismal Systems > Digestive system
